Pathway: Nicotinate and nicotinamide metabolism - Alterisphingorhabdus coralli
KEGG pathway acoa00760
Organism: Alterisphingorhabdus coralli (Prokaryotes > Bacteria > Alphaproteobacteria > Alterisphingorhabdus)
Genes are placed on KEGG's reference pathway by orthology. The organism may not use every step.
Only part of this genome's gene assignments is listed here.
Class: Metabolism > Metabolism of cofactors and vitamins

NAD biosynthesis, aspartate => quinolinate => NAD (module M00115, partly present):
Step 1: L-Aspartate => Iminoaspartate. L-Aspartate + Oxygen <=> Iminoaspartate + Hydrogen peroxide (R00481, EC 1.4.3.16). Catalysed by L-aspartate oxidase: nadB (RB602_15095).
Step 2: Iminoaspartate => Quinolinate. Quinolinate + 2 H2O + Orthophosphate <=> Iminoaspartate + Glycerone phosphate (R04292, EC 2.5.1.72). Catalysed by quinolinate synthase: nadA (RB602_14965).
Step 3: Quinolinate => Nicotinate D-ribonucleotide. Nicotinate D-ribonucleotide + Diphosphate + CO2 <=> Quinolinate + 5-Phospho-alpha-D-ribose 1-diphosphate (R03348, EC 2.4.2.19). Catalysed by nicotinate-nucleotide pyrophosphorylase (carboxylating): nadC (RB602_14945).
Step 4: Nicotinate D-ribonucleotide <=> Deamino-NAD+. Reaction R03005.
Step 5: Deamino-NAD+ => NAD+. Reaction R00189 or R00257.

Further reactions:
Nicotinate D-ribonucleotide => Nicotinate D-ribonucleoside. Nicotinate D-ribonucleotide + H2O <=> Nicotinate D-ribonucleoside + Orthophosphate (R03346, EC 3.1.3.5). Catalysed by 5'/3'-nucleotidase: surE (RB602_11120).
Deamino-NAD+ => Nicotinate D-ribonucleotide. Deamino-NAD+ + H2O <=> AMP + Nicotinate D-ribonucleotide (R03004, EC 3.6.1.22, 3.6.1.9). Catalysed by NAD+ diphosphatase: nudC (RB602_14265); nucleoside triphosphate diphosphatase: mazG (RB602_09260).
NAD+ => Nicotinamide D-ribonucleotide. NAD+ + H2O <=> AMP + Nicotinamide D-ribonucleotide (R00103, EC 3.6.1.22, 3.6.1.9). Catalysed by NAD+ diphosphatase: nudC; nucleoside triphosphate diphosphatase: mazG.
Nicotinamide D-ribonucleotide => Nicotinamide-beta-riboside. Nicotinamide D-ribonucleotide + H2O <=> Nicotinamide-beta-riboside + Orthophosphate (R02323, EC 3.1.3.5). Catalysed by 5'/3'-nucleotidase: surE.
